Organism: Solanum lycopersicum
Source: MapMan bin assignment (PLAZA 5.0)

Complex (8):
- LOC101244533 (BAR and SH3 domain-containing protein)
- LOC101255562 (vacuolar protein sorting-associated protein 28 homolog 2-like)
- LOC101258121 (vacuolar protein sorting-associated protein 28 homolog 2)
- LOC101261084 (vacuolar protein-sorting-associated protein 37 homolog 1)
- LOC101264340 (SH3 domain-containing protein 2)
- LOC101266470 (vacuolar protein-sorting-associated protein 37 homolog 1)
- LOC101266551 (protein ELC)
- LOC101267950 (protein ELC-like)

Complex (3):
LOC101266271, LOC101265760, LOC101251515

Complex (15):
LOC101247200, LOC101247586, LOC101248169, LOC101248200, LOC101250100, LOC101259117, LOC101259697, LOC101260829, LOC101264627, LOC101268191, LOC101268300, LOC101268468, LOC104645908, Solyc01g089857.1, Solyc02g062000.4

VPS4-VTA1 complex (4):
- LOC101246490 (SUPPRESSOR OF K(+) TRANSPORT GROWTH DEFECT 1-like protein)
- LOC101256349 (protein SUPPRESSOR OF K(+) TRANSPORT GROWTH DEFECT 1)
- LOC101256646 (protein SUPPRESSOR OF K(+) TRANSPORT GROWTH DEFECT 1)
- LOC101264233 (lyst-Interacting Protein5-like protein)

Factor (13):
Solyc02g083130.4, LOC101254875, LOC101251365, LOC101246065, Solyc07g054240.2, LOC101268389, LOC101265657, LOC101258366, LOC101256602, LOC101252964, Solyc02g085830.4, Solyc07g063345.1, LOC101254375

MapMan bin: Vesicle trafficking > endocytic trafficking > ESCRT-mediated sorting
Identifier: 22.4.1
Parent bin: Vesicle trafficking > endocytic trafficking
Child terms with annotated genes: Vesicle trafficking > endocytic trafficking > ESCRT-mediated sorting > ESCRT-I complex (8); Vesicle trafficking > endocytic trafficking > ESCRT-mediated sorting > ESCRT-II complex (3); Vesicle trafficking > endocytic trafficking > ESCRT-mediated sorting > ESCRT-III complex (15); Vesicle trafficking > endocytic trafficking > ESCRT-mediated sorting > VPS4-VTA1 ESCRT-disassembly complex (4); Vesicle trafficking > endocytic trafficking > ESCRT-mediated sorting > ESCRT-regulatory factor (ISTL) (13)
